One subsystem of 754.3 (emmamglass/PATHGENN), a genome-scale metabolic model of Pasteurella dagmatis: 10 reactions and 16 genes.
The model file names no subsystems; reactions are grouped by the subsystem or pathway that their identifiers have in BiGG, VMH, KEGG or MetaCyc, so a group may be only a fragment of its pathway.
Identifiers like taa:NMY3_00470 are KEGG genes, often of other species, which seem to stand in for this genome's matching genes.

1. Phosphoglycolate Phosphatase, Glyoxysomal, EC 3.1.3.18
   2-Phosphoglycolate + H2O → Phosphate + Glycolate  (cytosol)
   Genes: pdag:4362423_01672

2. Glycolate dehydrogenase (NAD), EC 1.1.1.26, 1.1.1.29, 1.1.99.14
   Glycolate + NAD ⇌ Glyoxalate + NADH + H+  (cytosol)
   Genes: pdag:4362423_00913

3. 2-Keto-4-Hydroxyglutaric Aldolase, EC 4.1.3.16, 4.1.3.42
   4-Hydroxy-2-oxoglutarate ⇌ Pyruvate + Glyoxalate  (cytosol)
   Genes: pdag:4362423_00172

4. (S)-2-Hydroxy-Acid Oxidase, EC 1.1.3.15
   O2 + Glycolate → H2O2 + Glyoxalate  (cytosol)
   Genes: taa:NMY3_00470 or dai:Desaci_0970 or bon:A361_04845

5. 1,2-Ethanediol:Nad+ Oxidoreductase, EC 1.1.1.77
   1,2-Ethanediol + NAD ⇌ NADH + H+ + Glycolaldehyde  (cytosol)
   Genes: pdag:4362423_01526

6. Glycolaldehyde Dehydrogenase, EC 1.2.1.21
   H2O + NAD + Glycolaldehyde → NADH + 2 H+ + Glycolate  (cytosol)
   Genes: pdag:4362423_01527

7. Formyltetrahydrofolate Hydrolase, EC 3.5.1.10
   H2O + 10-Formyltetrahydrofolate ⇌ Formate + H+ + Tetrahydrofolate  (cytosol)
   Genes: pdag:4362423_01068

8. Nad+ Oxidoreductase, EC 1.17.1.9, 1.2.1.2
   NAD + Formate → NADH + CO2  (cytosol)
   Genes: pdag:4362423_00886 or tos:Theos_1375 or pdag:4362423_00885 or pmp:Pmu_04710

9. Aminomethyltransferase, EC 1.4.4.2, 1.8.1.4, 2.1.2.10
   NAD + Glycine + Tetrahydrofolate ⇌ NADH + CO2 + NH3 + 5-10-Methylenetetrahydrofolate  (cytosol)
   Genes: pdag:4362423_00573 or msd:MYSTI_06963

10. CAT, EC 1.11.1.21, 1.11.1.6
   2 H2O2 → 2 H2O + O2  (cytosol)
   Genes: pdag:4362423_01334

Genes: pdag:4362423_00913, pdag:4362423_00886, tos:Theos_1375, pdag:4362423_00885, pmp:Pmu_04710, pdag:4362423_01672, taa:NMY3_00470, dai:Desaci_0970, bon:A361_04845, pdag:4362423_01527, pdag:4362423_00573, msd:MYSTI_06963, pdag:4362423_01526, pdag:4362423_00172, pdag:4362423_01068, pdag:4362423_01334

Subsystem: Glyoxylate and dicarboxylate metabolism